L-tryptophan degradation via kynurenine pathway in Marihabitans asiaticum

Class: Amino-acid degradation. Proteins placed by automatic annotation (unreviewed entries).

Sub-pathway: L-kynurenine from L-tryptophan
Step 1 of 2: tryptophan 2,3-dioxygenase (EC 1.13.11.11). Genes: kynA (FB557_1728, A0A560W9M5)
  L-tryptophan + O2 = N-formyl-L-kynurenine [RHEA:24536]
